# RNA biosynthesis > RNA polymerase II-dependent transcription > transcription elongation > PAF1C transcription initiation and elongation complex > component VIP4/LEO1

Organism: Cardamine hirsuta
Source: MapMan bin assignment (PLAZA 5.0)

Genes assigned to this bin (1):
- CARHR274840

Identifier: 15.3.5.1.2
Parent bin: RNA biosynthesis > RNA polymerase II-dependent transcription > transcription elongation > PAF1C transcription initiation and elongation complex
